Organism: Mycobacterium hiberniae. Proteins placed by automatic annotation (unreviewed entries).

Sub-pathway: menaquinol from 1,4-dihydroxy-2-naphthoate
Step 1 of 2: 1,4-dihydroxy-2-naphthoate polyprenyltransferase (EC 2.5.1.74). Genes: menA (MHIB_00320, A0A7I7WVR5)
  an all-trans-polyprenyl diphosphate + 1,4-dihydroxy-2-naphthoate + H(+) = a 2-demethylmenaquinol + CO2 + diphosphate [RHEA:26478]
Step 2 of 2: demethylmenaquinone methyltransferase (EC 2.1.1.163). Genes: menG (MHIB_00530, A0A7I7WXS8)
  a 2-demethylmenaquinol + S-adenosyl-L-methionine = a menaquinol + S-adenosyl-L-homocysteine + H(+) [RHEA:42640]

Not placed at a step:
Member: o-succinylbenzoate synthase (EC 4.2.1.113). Genes: menC (MHIB_00470, A0A7I7WVH9)
  (1R,6R)-6-hydroxy-2-succinyl-cyclohexa-2,4-diene-1-carboxylate = 2-succinylbenzoate + H2O [RHEA:10196]
Member: 2-succinyl-5-enolpyruvyl-6-hydroxy-3-cyclohexene-1-carboxylic-acid synthase (EC 2.2.1.9). Genes: menD (MHIB_00500, A0A7I7WX42)
  isochorismate + 2-oxoglutarate + H(+) = 5-enolpyruvoyl-6-hydroxy-2-succinyl-cyclohex-3-ene-1-carboxylate + CO2 [RHEA:25593]
Member: 1,4-dihydroxy-2-naphthoyl-CoA synthase (EC 4.1.3.36). Genes: menB (MHIB_00450, A0A7I7WYB9)
  2-succinylbenzoyl-CoA + H(+) = 1,4-dihydroxy-2-naphthoyl-CoA + H2O [RHEA:26562]

Pathway: menaquinone biosynthesis (quinol/quinone metabolism) in Mycobacterium hiberniae.
